# Phytohormone action > abscisic acid > perception and signalling > receptor activities > cytoplasm-localized receptor complex

Organism: Manihot esculenta
Source: MapMan bin assignment (MapMan store resource 540)

Phytohormone action > abscisic acid > perception and signalling > receptor activities > cytoplasm-localized receptor complex > receptor component PYL/RCAR (12):
- LOC110604065 (abscisic acid receptor PYL2)
- LOC110604650 (abscisic acid receptor PYR1)
- LOC110609283 (abscisic acid receptor PYL8)
- LOC110612140 (abscisic acid receptor PYL2)
- LOC110614695 (abscisic acid receptor PYL9)
- LOC110614781 (abscisic acid receptor PYL9)
- LOC110617474 (abscisic acid receptor PYL8)
- LOC110618627 (abscisic acid receptor PYL4)
- LOC110619933 (abscisic acid receptor PYL4)
- LOC110622129 (abscisic acid receptor PYL4)
- LOC110624563 (abscisic acid receptor PYL4)
- manes.s008400

Phytohormone action > abscisic acid > perception and signalling > receptor activities > cytoplasm-localized receptor complex > regulatory phosphatase component (6):
manes.11g023300, LOC110603726, LOC110612754, LOC110611334, LOC110603446, LOC110610668

Identifier: 11.1.2.1.1
Parent bin: Phytohormone action > abscisic acid > perception and signalling > receptor activities
Child terms with annotated genes: Phytohormone action > abscisic acid > perception and signalling > receptor activities > cytoplasm-localized receptor complex > receptor component PYL/RCAR (12); Phytohormone action > abscisic acid > perception and signalling > receptor activities > cytoplasm-localized receptor complex > regulatory phosphatase component (6)
